Organism: Shewanella polaris. Proteins placed by automatic annotation (unreviewed entries).

Sub-pathway: (R)-pantoate from 3-methyl-2-oxobutanoate
Step 1 of 2: 3-methyl-2-oxobutanoate hydroxymethyltransferase (EC 2.1.2.11). Genes: panB (FH971_17030, A0A4Y5YI63)
  (6R)-5,10-methylene-5,6,7,8-tetrahydrofolate + 3-methyl-2-oxobutanoate + H2O = 2-dehydropantoate + (6S)-5,6,7,8-tetrahydrofolate [RHEA:11824]
Step 2 of 2: 2-dehydropantoate 2-reductase (EC 1.1.1.169). Genes: FH971_15980 (A0A4Y5YHQ2), FH971_03985 (A0A4Y5YKQ0)
  (R)-pantoate + NADP(+) = 2-dehydropantoate + NADPH + H(+) [RHEA:16233]

Sub-pathway: (R)-pantothenate from (R)-pantoate and beta-alanine
Step 1 of 1: pantoate--beta-alanine ligase (AMP-forming) (EC 6.3.2.1). Genes: panC (FH971_17035, A0A4Y5YI71)
  (R)-pantoate + beta-alanine + ATP = (R)-pantothenate + AMP + diphosphate + H(+) [RHEA:10912]

Pathway: (R)-pantothenate biosynthesis (cofactor biosynthesis) in Shewanella polaris.
